A KEGG organism pathway
Organism: Brevundimonas sp. AJA228-03 (Prokaryotes > Bacteria > Alphaproteobacteria > Brevundimonas)
Derived from the reference map by orthology, which does not show that the pathway is active here.

Reactions:
- UDP-N-acetyl-alpha-D-glucosamine => UDP-N-acetyl-3-(1-carboxyvinyl)-D-glucosamine. Phosphoenolpyruvate + UDP-N-acetyl-alpha-D-glucosamine <=> UDP-N-acetyl-3-(1-carboxyvinyl)-D-glucosamine + Orthophosphate (R00660, EC 2.5.1.7). Catalysed by UDP-N-acetylglucosamine 1-carboxyvinyltransferase: murA (HZ989_10755).
- UDP-N-acetyl-3-(1-carboxyvinyl)-D-glucosamine => UDP-N-acetylmuramate. UDP-N-acetylmuramate + NAD+ <=> UDP-N-acetyl-3-(1-carboxyvinyl)-D-glucosamine + NADH + H+ (R03191, EC 1.3.1.98). Catalysed by UDP-N-acetylmuramate dehydrogenase: murB (HZ989_12835).
- UDP-N-acetylmuramate => UDP-N-acetylmuramoyl-L-alanine. ATP + UDP-N-acetylmuramate + L-Alanine <=> ADP + Orthophosphate + UDP-N-acetylmuramoyl-L-alanine (R03193, EC 6.3.2.8). Catalysed by UDP-N-acetylmuramate--alanine ligase: HZ989_12840, HZ989_13900.
- UDP-N-acetylmuramoyl-L-alanine => UDP-N-acetylmuramoyl-L-alanyl-D-glutamate. ATP + UDP-N-acetylmuramoyl-L-alanine + D-Glutamate <=> ADP + Orthophosphate + UDP-N-acetylmuramoyl-L-alanyl-D-glutamate (R02783, EC 6.3.2.9). Catalysed by UDP-N-acetylmuramoylalanine--D-glutamate ligase: murD (HZ989_05900).
- UDP-N-acetylmuramoyl-L-alanyl-gamma-D-glutamyl-L-lysine + D-Alanyl-D-alanine => UDPMurNAc(oyl-L-Ala-D-gamma-Glu-L-Lys-D-Ala-D-Ala). ATP + UDP-N-acetylmuramoyl-L-alanyl-gamma-D-glutamyl-L-lysine + D-Alanyl-D-alanine <=> ADP + Orthophosphate + UDPMurNAc(oyl-L-Ala-D-gamma-Glu-L-Lys-D-Ala-D-Ala) (R04573, EC 6.3.2.10). Catalysed by UDP-N-acetylmuramoyl-tripeptide--D-alanyl-D-alanine ligase: murF (HZ989_05910).
- UDPMurNAc(oyl-L-Ala-D-gamma-Glu-L-Lys-D-Ala-D-Ala) + di-trans,poly-cis-Undecaprenyl phosphate => MurAc(oyl-L-Ala-D-gamma-Glu-L-Lys-D-Ala-D-Ala)-diphospho-undecaprenol. UDPMurNAc(oyl-L-Ala-D-gamma-Glu-L-Lys-D-Ala-D-Ala) + di-trans,poly-cis-Undecaprenyl phosphate <=> UMP + MurAc(oyl-L-Ala-D-gamma-Glu-L-Lys-D-Ala-D-Ala)-diphospho-undecaprenol (R05629, EC 2.7.8.13). Catalysed by phospho-N-acetylmuramoyl-pentapeptide-transferase: HZ989_05905.
- MurAc(oyl-L-Ala-D-gamma-Glu-L-Lys-D-Ala-D-Ala)-diphospho-undecaprenol => Undecaprenyl-diphospho-N-acetylmuramoyl-(N-acetylglucosamine)-L-alanyl-gamma-D-glutamyl-L-lysyl-D-alanyl-D-alanine. MurAc(oyl-L-Ala-D-gamma-Glu-L-Lys-D-Ala-D-Ala)-diphospho-undecaprenol + UDP-N-acetyl-alpha-D-glucosamine <=> Undecaprenyl-diphospho-N-acetylmuramoyl-(N-acetylglucosamine)-L-alanyl-gamma-D-glutamyl-L-lysyl-D-alanyl-D-alanine + UDP (R05662, EC 2.4.1.227). Catalysed by UDP-N-acetylglucosamine--N-acetylmuramyl-(pentapeptide) pyrophosphoryl-undecaprenol N-acetylglucosamine transferase: murG (HZ989_05960).
- UDP-N-acetylmuramoyl-L-alanyl-D-glutamate => UDP-N-acetylmuramoyl-L-alanyl-gamma-D-glutamyl-meso-2,6-diaminopimelate. ATP + UDP-N-acetylmuramoyl-L-alanyl-D-glutamate + meso-2,6-Diaminoheptanedioate <=> ADP + Orthophosphate + UDP-N-acetylmuramoyl-L-alanyl-gamma-D-glutamyl-meso-2,6-diaminopimelate (R02788, EC 6.3.2.13). Catalysed by UDP-N-acetylmuramoyl-L-alanyl-D-glutamate--2,6-diaminopimelate ligase: HZ989_05915.
- UDP-N-acetylmuramoyl-L-alanyl-gamma-D-glutamyl-meso-2,6-diaminopimelate + D-Alanyl-D-alanine => UDP-N-acetylmuramoyl-L-alanyl-D-glutamyl-6-carboxy-L-lysyl-D-alanyl-D-alanine. ATP + UDP-N-acetylmuramoyl-L-alanyl-gamma-D-glutamyl-meso-2,6-diaminopimelate + D-Alanyl-D-alanine <=> ADP + Orthophosphate + UDP-N-acetylmuramoyl-L-alanyl-D-glutamyl-6-carboxy-L-lysyl-D-alanyl-D-alanine (R04617, EC 6.3.2.10). Catalysed by UDP-N-acetylmuramoyl-tripeptide--D-alanyl-D-alanine ligase: murF.
- UDP-N-acetylmuramoyl-L-alanyl-D-glutamyl-6-carboxy-L-lysyl-D-alanyl-D-alanine + di-trans,poly-cis-Undecaprenyl phosphate => Undecaprenyl-diphospho-N-acetylmuramoyl-L-alanyl-D-glutamyl-meso-2,6-diaminopimeloyl-D-alanyl-D-alanine. UDP-N-acetylmuramoyl-L-alanyl-D-glutamyl-6-carboxy-L-lysyl-D-alanyl-D-alanine + di-trans,poly-cis-Undecaprenyl phosphate <=> UMP + Undecaprenyl-diphospho-N-acetylmuramoyl-L-alanyl-D-glutamyl-meso-2,6-diaminopimeloyl-D-alanyl-D-alanine (R05630, EC 2.7.8.13). Catalysed by phospho-N-acetylmuramoyl-pentapeptide-transferase: HZ989_05905.
- Undecaprenyl-diphospho-N-acetylmuramoyl-L-alanyl-D-glutamyl-meso-2,6-diaminopimeloyl-D-alanyl-D-alanine => Undecaprenyl-diphospho-N-acetylmuramoyl-(N-acetylglucosamine)-L-alanyl-D-glutamyl-meso-2,6-diaminopimeloyl-D-alanyl-D-alanine. Undecaprenyl-diphospho-N-acetylmuramoyl-L-alanyl-D-glutamyl-meso-2,6-diaminopimeloyl-D-alanyl-D-alanine + UDP-N-acetyl-alpha-D-glucosamine <=> Undecaprenyl-diphospho-N-acetylmuramoyl-(N-acetylglucosamine)-L-alanyl-D-glutamyl-meso-2,6-diaminopimeloyl-D-alanyl-D-alanine + UDP (R05032, EC 2.4.1.227). Catalysed by UDP-N-acetylglucosamine--N-acetylmuramyl-(pentapeptide) pyrophosphoryl-undecaprenol N-acetylglucosamine transferase: murG.
- UDP-N-acetyl-3-(1-carboxyvinyl)-D-glucosamine => UDP-N-acetylmuramate. UDP-N-acetylmuramate + NADP+ <=> UDP-N-acetyl-3-(1-carboxyvinyl)-D-glucosamine + NADPH + H+ (R03192, EC 1.3.1.98). Catalysed by UDP-N-acetylmuramate dehydrogenase: murB.
- D-Alanine <=> D-Alanyl-D-alanine. ATP + 2 D-Alanine <=> ADP + Orthophosphate + D-Alanyl-D-alanine (R01150, EC 6.3.2.4). Catalysed by D-alanine-D-alanine ligase: HZ989_12830.
- trans,trans-Farnesyl diphosphate => di-trans,poly-cis-Undecaprenyl diphosphate. trans,trans-Farnesyl diphosphate + 8 Isopentenyl diphosphate <=> di-trans,poly-cis-Undecaprenyl diphosphate + 8 Diphosphate (R06447, EC 2.5.1.31). Catalysed by undecaprenyl diphosphate synthase: uppS (HZ989_11530).
- di-trans,poly-cis-Undecaprenyl diphosphate => di-trans,poly-cis-Undecaprenyl phosphate. di-trans,poly-cis-Undecaprenyl diphosphate + H2O <=> di-trans,poly-cis-Undecaprenyl phosphate + Orthophosphate (R05627, EC 3.6.1.27). Catalysed by undecaprenyl-diphosphatase: HZ989_15100.

Other genes on the map:
- mtgA (HZ989_14040): monofunctional biosynthetic peptidoglycan transglycosylase [K03814; EC 2.4.99.28]
- HZ989_03515: PBP1A family penicillin-binding protein [K05366; EC 2.4.99.28, 3.4.16.4]
- HZ989_10475: penicillin-binding protein 1A [K05366; EC 2.4.99.28, 3.4.16.4]
- HZ989_05895: cell division protein FtsW [K03588; EC 2.4.99.28]
- rodA (HZ989_10975): rod shape-determining protein RodA [K05837; EC 2.4.99.28]
- mrdA (HZ989_10980): penicillin-binding protein 2 [K05515; EC 3.4.16.4]
- HZ989_05920: penicillin-binding protein 2 [K03587; EC 3.4.16.4]
- HZ989_12335: serine hydrolase [K07258; EC 3.4.16.4]
- dacB (HZ989_11565): D-alanyl-D-alanine carboxypeptidase/D-alanyl-D-alanine-endopeptidase [K07259; EC 3.4.16.4, 3.4.21.-]

This pathway is Peptidoglycan biosynthesis - Brevundimonas sp. AJA228-03.
KEGG pathway brea00550
Class: Metabolism > Glycan biosynthesis and metabolism
